Organism: Wenzhouxiangella marina KCTC 42284, genome GCF_001187785.1 (Gammaproteobacteria); 7 of 13 orthologous groups of one pathway present.

- PanB, Ketopantoate hydroxymethyltransferase (COG0413; EC 2.1.2.11): WM2015_RS04600 (WP_049724943.1, 268 aa)
- PanD, Aspartate 1-decarboxylase (COG0853; EC 4.1.1.11): WM2015_RS02890 (WP_049724631.1, 126 aa)
- GadA, Aspartate 1-decarboxylase (COG0076; EC 4.1.1.11): WM2015_RS00205 (WP_049724150.1, 478 aa)
- PanC, Pantothenate synthetase (pantoate--beta-alanine ligase, AMP-forming) (COG0414; EC 6.3.2.1): WM2015_RS04605 (WP_049726976.1, 281 aa)
- CoaBC, Phosphopantothenoylcysteine synthetase (COG0452; EC 4.1.1.36;EC 6.3.2.5): WM2015_RS00580 (WP_049724220.1, 409 aa)
- CoaD, Phosphopantetheine adenylyltransferase (COG0669; EC 2.7.7.3): WM2015_RS08275 (WP_049725600.1, 167 aa)
- CoaE, Dephospho-CoA kinase (COG0237; EC 2.7.1.24): WM2015_RS08335 (WP_049725610.1, 213 aa)
Not found in this genome: PanE (COG1893), aPPS (COG1701), CoaA (COG1072), PanK (COG5146), PoK (COG1829), CAB4 (COG1019)

Pathway or system: Pantothenate/CoA biosynthesis.
